Organism: Amylolactobacillus amylotrophicus DSM 20534. Proteins placed by automatic annotation (unreviewed entries).

Member: acyl phosphate:glycerol-3-phosphate acyltransferase (EC 2.3.1.275). Genes: plsY (FC62_GL000223, A0A0R1GX45)
  an acyl phosphate + sn-glycerol 3-phosphate = a 1-acyl-sn-glycero-3-phosphate + phosphate [RHEA:34075]
Member: phosphate acyltransferase (EC 2.3.1.274). Genes: plsX (FC62_GL000056, A0A0R1GWA0)
  a fatty acyl-[ACP] + phosphate = an acyl phosphate + holo-[ACP] [RHEA:42292]

Pathway: phospholipid metabolism (lipid metabolism) in Amylolactobacillus amylotrophicus DSM 20534.
